Tetrahydrofolylpolyglutamate biosynthesis in Quercus lobata

Class: Cofactor biosynthesis. Proteins placed by automatic annotation (unreviewed entries).

Member: tetrahydrofolate synthase (EC 6.3.2.17). Genes: LOC115957818 (A0A7N2MFG6), LOC115958174 (A0A7N2MG41)
  (6S)-5,6,7,8-tetrahydrofolyl-(gamma-L-Glu)(n) + L-glutamate + ATP = (6S)-5,6,7,8-tetrahydrofolyl-(gamma-L-Glu)(n+1) + ADP + phosphate + H(+) [RHEA:10580]
